Organism: Nicotiana sylvestris
Source: PlantRegMap (part 5 of 5)

Genes with the motif in their promoter, continued:
LOC104242672, LOC104242675, LOC104242676, LOC104242679, LOC104242680, LOC104242688, LOC104242691, LOC104242699, LOC104242707, LOC104242708, LOC104242717, LOC104242720, LOC104242724, LOC104242728, LOC104242733, LOC104242734, LOC104242736, LOC104242741, LOC104242746, LOC104242751, LOC104242754, LOC104242783, LOC104242789, LOC104242790, LOC104242798,
LOC104242801, LOC104242804, LOC104242817, LOC104242822, LOC104242823, LOC104242836, LOC104242841, LOC104242844, LOC104242846, LOC104242848, LOC104242854, LOC104242856, LOC104242873, LOC104242875, LOC104242876, LOC104242878, LOC104242879, LOC104242881, LOC104242898, LOC104242903, LOC104242905, LOC104242921, LOC104242922, LOC104242933, LOC104242934,
LOC104242936, LOC104242943, LOC104242954, LOC104242960, LOC104242964, LOC104242970, LOC104242976, LOC104242978, LOC104242993, LOC104242995, LOC104243000, LOC104243004, LOC104243010, LOC104243012, LOC104243013, LOC104243018, LOC104243020, LOC104243021, LOC104243025, LOC104243026, LOC104243027, LOC104243035, LOC104243052, LOC104243055, LOC104243065,
LOC104243076, LOC104243086, LOC104243094, LOC104243097, LOC104243100, LOC104243114, LOC104243130, LOC104243134, LOC104243135, LOC104243137, LOC104243140, LOC104243150, LOC104243152, LOC104243154, LOC104243156, LOC104243157, LOC104243159, LOC104243161, LOC104243169, LOC104243172, LOC104243176, LOC104243177, LOC104243185, LOC104243192, LOC104243205,
LOC104243209, LOC104243213, LOC104243215, LOC104243220, LOC104243225, LOC104243227, LOC104243228, LOC104243230, LOC104243231, LOC104243241, LOC104243243, LOC104243244, LOC104243245, LOC104243249, LOC104243256, LOC104243263, LOC104243272, LOC104243276, LOC104243284, LOC104243298, LOC104243299, LOC104243301, LOC104243303, LOC104243304, LOC104243318,
LOC104243325, LOC104243328, LOC104243330, LOC104243332, LOC104243340, LOC104243341, LOC104243342, LOC104243345, LOC104243354, LOC104243355, LOC104243360, LOC104243367, LOC104243369, LOC104243373, LOC104243376, LOC104243388, LOC104243393, LOC104243406, LOC104243408, LOC104243414, LOC104243421, LOC104243422, LOC104243426, LOC104243427, LOC104243430,
LOC104243434, LOC104243439, LOC104243444, LOC104243449, LOC104243465, LOC104243466, LOC104243467, LOC104243471, LOC104243478, LOC104243482, LOC104243484, LOC104243485, LOC104243486, LOC104243496, LOC104243497, LOC104243499, LOC104243500, LOC104243501, LOC104243504, LOC104243508, LOC104243512, LOC104243513, LOC104243514, LOC104243518, LOC104243520,
LOC104243521, LOC104243527, LOC104243529, LOC104243536, LOC104243539, LOC104243541, LOC104243547, LOC104243559, LOC104243569, LOC104243579, LOC104243580, LOC104243581, LOC104243582, LOC104243585, LOC104243586, LOC104243601, LOC104243611, LOC104243612, LOC104243614, LOC104243624, LOC104243625, LOC104243638, LOC104243650, LOC104243651, LOC104243652,
LOC104243657, LOC104243666, LOC104243673, LOC104243674, LOC104243676, LOC104243677, LOC104243681, LOC104243682, LOC104243683, LOC104243690, LOC104243693, LOC104243696, LOC104243699, LOC104243703, LOC104243705, LOC104243710, LOC104243714, LOC104243716, LOC104243720, LOC104243724, LOC104243729, LOC104243731, LOC104243733, LOC104243742, LOC104243749,
LOC104243753, LOC104243758, LOC104243764, LOC104243772, LOC104243773, LOC104243777, LOC104243783, LOC104243788, LOC104243797, LOC104243799, LOC104243810, LOC104243811, LOC104243817, LOC104243825, LOC104243829, LOC104243838, LOC104243844, LOC104243852, LOC104243861, LOC104243863, LOC104243868, LOC104243874, LOC104243876, LOC104243883, LOC104243885,
LOC104243887, LOC104243892, LOC104243893, LOC104243906, LOC104243907, LOC104243914, LOC104243915, LOC104243918, LOC104243919, LOC104243925, LOC104243930, LOC104243931, LOC104243932, LOC104243934, LOC104243938, LOC104243958, LOC104243959, LOC104243961, LOC104243967, LOC104243975, LOC104243983, LOC104243985, LOC104243996, LOC104243997, LOC104244002,
LOC104244005, LOC104244015, LOC104244018, LOC104244019, LOC104244020, LOC104244026, LOC104244033, LOC104244035, LOC104244043, LOC104244045, LOC104244048, LOC104244054, LOC104244055, LOC104244075, LOC104244079, LOC104244080, LOC104244081, LOC104244082, LOC104244085, LOC104244092, LOC104244097, LOC104244098, LOC104244103, LOC104244106, LOC104244109,
LOC104244116, LOC104244118, LOC104244126, LOC104244130, LOC104244136, LOC104244157, LOC104244166, LOC104244170, LOC104244175, LOC104244176, LOC104244178, LOC104244188, LOC104244196, LOC104244197, LOC104244198, LOC104244203, LOC104244207, LOC104244208, LOC104244212, LOC104244219, LOC104244220, LOC104244221, LOC104244227, LOC104244228, LOC104244230,
LOC104244233, LOC104244238, LOC104244239, LOC104244257, LOC104244267, LOC104244270, LOC104244273, LOC104244274, LOC104244280, LOC104244287, LOC104244291, LOC104244294, LOC104244302, LOC104244303, LOC104244307, LOC104244314, LOC104244315, LOC104244329, LOC104244344, LOC104244345, LOC104244347, LOC104244348, LOC104244350, LOC104244355, LOC104244356,
LOC104244362, LOC104244365, LOC104244369, LOC104244373, LOC104244376, LOC104244377, LOC104244379, LOC104244381, LOC104244383, LOC104244397, LOC104244402, LOC104244407, LOC104244412, LOC104244413, LOC104244417, LOC104244429, LOC104244440, LOC104244443, LOC104244448, LOC104244449, LOC104244458, LOC104244459, LOC104244462, LOC104244465, LOC104244466,
LOC104244467, LOC104244469, LOC104244473, LOC104244476, LOC104244478, LOC104244479, LOC104244483, LOC104244498, LOC104244505, LOC104244519, LOC104244521, LOC104244528, LOC104244530, LOC104244540, LOC104244541, LOC104244543, LOC104244547, LOC104244550, LOC104244559, LOC104244562, LOC104244565, LOC104244573, LOC104244579, LOC104244582, LOC104244584,
LOC104244586, LOC104244588, LOC104244590, LOC104244597, LOC104244599, LOC104244604, LOC104244606, LOC104244610, LOC104244613, LOC104244614, LOC104244617, LOC104244621, LOC104244625, LOC104244626, LOC104244627, LOC104244628, LOC104244633, LOC104244634, LOC104244635, LOC104244636, LOC104244642, LOC104244647, LOC104244648, LOC104244657, LOC104244658,
LOC104244662, LOC104244673, LOC104244676, LOC104244678, LOC104244680, LOC104244681, LOC104244682, LOC104244684, LOC104244694, LOC104244704, LOC104244708, LOC104244717, LOC104244724, LOC104244737, LOC104244742, LOC104244745, LOC104244748, LOC104244750, LOC104244756, LOC104244757, LOC104244764, LOC104244769, LOC104244771, LOC104244775, LOC104244776,
LOC104244777, LOC104244781, LOC104244787, LOC104244797, LOC104244799, LOC104244800, LOC104244811, LOC104244812, LOC104244813, LOC104244816, LOC104244828, LOC104244830, LOC104244835, LOC104244837, LOC104244838, LOC104244839, LOC104244844, LOC104244853, LOC104244856, LOC104244860, LOC104244865, LOC104244875, LOC104244878, LOC104244885, LOC104244889,
LOC104244890, LOC104244904, LOC104244905, LOC104244913, LOC104244915, LOC104244918, LOC104244928, LOC104244930, LOC104244931, LOC104244934, LOC104244937, LOC104244941, LOC104244942, LOC104244948, LOC104244956, LOC104244957, LOC104244958, LOC104244962, LOC104244971, LOC104244972, LOC104244986, LOC104244991, LOC104244997, LOC104245008, LOC104245010,
LOC104245013, LOC104245015, LOC104245016, LOC104245023, LOC104245025, LOC104245026, LOC104245033, LOC104245038, LOC104245041, LOC104245047, LOC104245057, LOC104245067, LOC104245072, LOC104245074, LOC104245075, LOC104245078, LOC104245083, LOC104245084, LOC104245087, LOC104245089, LOC104245094, LOC104245095, LOC104245096, LOC104245113, LOC104245116,
LOC104245118, LOC104245121, LOC104245122, LOC104245125, LOC104245128, LOC104245130, LOC104245134, LOC104245135, LOC104245137, LOC104245143, LOC104245145, LOC104245150, LOC104245151, LOC104245155, LOC104245159, LOC104245165, LOC104245168, LOC104245178, LOC104245179, LOC104245182, LOC104245183, LOC104245198, LOC104245210, LOC104245219, LOC104245227,
LOC104245232, LOC104245235, LOC104245239, LOC104245241, LOC104245242, LOC104245252, LOC104245259, LOC104245263, LOC104245265, LOC104245266, LOC104245268, LOC104245278, LOC104245280, LOC104245288, LOC104245291, LOC104245292, LOC104245293, LOC104245295, LOC104245298, LOC104245299, LOC104245318, LOC104245330, LOC104245331, LOC104245339, LOC104245342,
LOC104245344, LOC104245351, LOC104245357, LOC104245371, LOC104245381, LOC104245386, LOC104245388, LOC104245394, LOC104245399, LOC104245400, LOC104245404, LOC104245405, LOC104245406, LOC104245410, LOC104245415, LOC104245420, LOC104245423, LOC104245424, LOC104245427, LOC104245428, LOC104245429, LOC104245430, LOC104245434, LOC104245435, LOC104245436,
LOC104245441, LOC104245446, LOC104245451, LOC104245466, LOC104245467, LOC104245470, LOC104245478, LOC104245480, LOC104245484, LOC104245487, LOC104245497, LOC104245507, LOC104245508, LOC104245511, LOC104245534, LOC104245540, LOC104245551, LOC104245573, LOC104245576, LOC104245579, LOC104245589, LOC104245591, LOC104245594, LOC104245604, LOC104245610,
LOC104245620, LOC104245623, LOC104245633, LOC104245638, LOC104245639, LOC104245640, LOC104245648, LOC104245653, LOC104245655, LOC104245660, LOC104245662, LOC104245663, LOC104245671, LOC104245673, LOC104245688, LOC104245698, LOC104245706, LOC104245709, LOC104245716, LOC104245724, LOC104245733, LOC104245738, LOC104245746, LOC104245748, LOC104245749,
LOC104245751, LOC104245756, LOC104245759, LOC104245760, LOC104245763, LOC104245769, LOC104245770, LOC104245772, LOC104245778, LOC104245782, LOC104245783, LOC104245790, LOC104245793, LOC104245794, LOC104245798, LOC104245800, LOC104245801, LOC104245814, LOC104245815, LOC104245816, LOC104245819, LOC104245827, LOC104245828, LOC104245831, LOC104245837,
LOC104245839, LOC104245840, LOC104245842, LOC104245844, LOC104245846, LOC104245852, LOC104245858, LOC104245862, LOC104245868, LOC104245870, LOC104245871, LOC104245872, LOC104245873, LOC104245877, LOC104245879, LOC104245884, LOC104245890, LOC104245891, LOC104245898, LOC104245899, LOC104245903, LOC104245911, LOC104245912, LOC104245917, LOC104245923,
LOC104245927, LOC104245928, LOC104245931, LOC104245936, LOC104245939, LOC104245958, LOC104245961, LOC104245968, LOC104245974, LOC104245978, LOC104245985, LOC104245990, LOC104245993, LOC104245997, LOC104245998, LOC104245999, LOC104246000, LOC104246002, LOC104246035, LOC104246036, LOC104246037, LOC104246047, LOC104246049, LOC104246053, LOC104246054,
LOC104246067, LOC104246070, LOC104246071, LOC104246077, LOC104246079, LOC104246088, LOC104246093, LOC104246095, LOC104246099, LOC104246121, LOC104246122, LOC104246125, LOC104246129, LOC104246130, LOC104246131, LOC104246137, LOC104246147, LOC104246149, LOC104246152, LOC104246153, LOC104246158, LOC104246169, LOC104246172, LOC104246180, LOC104246191,
LOC104246195, LOC104246213, LOC104246216, LOC104246220, LOC104246228, LOC104246235, LOC104246237, LOC104246240, LOC104246242, LOC104246245, LOC104246249, LOC104246252, LOC104246254, LOC104246267, LOC104246274, LOC104246275, LOC104246277, LOC104246289, LOC104246291, LOC104246292, LOC104246294, LOC104246298, LOC104246306, LOC104246320, LOC104246324,
LOC104246333, LOC104246335, LOC104246337, LOC104246339, LOC104246340, LOC104246343, LOC104246345, LOC104246350, LOC104246358, LOC104246363, LOC104246364, LOC104246372, LOC104246373, LOC104246374, LOC104246375, LOC104246382, LOC104246383, LOC104246385, LOC104246406, LOC104246418, LOC104246440, LOC104246444, LOC104246445, LOC104246451, LOC104246452,
LOC104246454, LOC104246462, LOC104246465, LOC104246469, LOC104246470, LOC104246479, LOC104246482, LOC104246487, LOC104246492, LOC104246493, LOC104246495, LOC104246498, LOC104246504, LOC104246505, LOC104246517, LOC104246518, LOC104246519, LOC104246526, LOC104246528, LOC104246535, LOC104246537, LOC104246544, LOC104246545, LOC104246549, LOC104246556,
LOC104246557, LOC104246558, LOC104246561, LOC104246563, LOC104246564, LOC104246573, LOC104246584, LOC104246586, LOC104246588, LOC104246589, LOC104246599, LOC104246604, LOC104246607, LOC104246610, LOC104246613, LOC104246618, LOC104246622, LOC104246625, LOC104246626, LOC104246628, LOC104246631, LOC104246632, LOC104246636, LOC104246643, LOC104246650,
LOC104246658, LOC104246659, LOC104246660, LOC104246663, LOC104246666, LOC104246668, LOC104246669, LOC104246672, LOC104246673, LOC104246677, LOC104246685, LOC104246695, LOC104246698, LOC104246706, LOC104246712, LOC104246713, LOC104246715, LOC104246717, LOC104246719, LOC104246730, LOC104246733, LOC104246735, LOC104246742, LOC104246748, LOC104246755,
LOC104246768, LOC104246771, LOC104246774, LOC104246776, LOC104246777, LOC104246778, LOC104246781, LOC104246789, LOC104246790, LOC104246796, LOC104246803, LOC104246814, LOC104246816, LOC104246821, LOC104246829, LOC104246833, LOC104246834, LOC104246836, LOC104246840, LOC104246847, LOC104246850, LOC104246852, LOC104246859, LOC104246860, LOC104246861,
LOC104246871, LOC104246880, LOC104246888, LOC104246890, LOC104246895, LOC104246896, LOC104246898, LOC104246908, LOC104246909, LOC104246917, LOC104246920, LOC104246937, LOC104246942, LOC104246943, LOC104246944, LOC104246950, LOC104246955, LOC104246960, LOC104246965, LOC104246969, LOC104246971, LOC104246979, LOC104246980, LOC104246984, LOC104246985,
LOC104246990, LOC104246994, LOC104247002, LOC104247004, LOC104247006, LOC104247007, LOC104247009, LOC104247010, LOC104247013, LOC104247020, LOC104247025, LOC104247026, LOC104247029, LOC104247032, LOC104247038, LOC104247039, LOC104247043, LOC104247044, LOC104247046, LOC104247047, LOC104247051, LOC104247057, LOC104247058, LOC104247060, LOC104247064,
LOC104247065, LOC104247069, LOC104247071, LOC104247081, LOC104247086, LOC104247088, LOC104247089, LOC104247093, LOC104247098, LOC104247099, LOC104247101, LOC104247105, LOC104247107, LOC104247111, LOC104247118, LOC104247119, LOC104247122, LOC104247130, LOC104247133, LOC104247137, LOC104247140, LOC104247142, LOC104247144, LOC104247148, LOC104247150,
LOC104247151, LOC104247152, LOC104247154, LOC104247161, LOC104247162, LOC104247178, LOC104247180, LOC104247183, LOC104247194, LOC104247195, LOC104247201, LOC104247205, LOC104247210, LOC104247211, LOC104247217, LOC104247220, LOC104247222, LOC104247224, LOC104247230, LOC104247236, LOC104247245, LOC104247256, LOC104247265, LOC104247266, LOC104247274,
LOC104247275, LOC104247285, LOC104247286, LOC104247292, LOC104247297, LOC104247310, LOC104247311, LOC104247312, LOC104247314, LOC104247315, LOC104247317, LOC104247330, LOC104247333, LOC104247339, LOC104247342, LOC104247356, LOC104247359, LOC104247361, LOC104247364, LOC104247367, LOC104247368, LOC104247381, LOC104247390, LOC104247394, LOC104247395,
LOC104247396, LOC104247397, LOC104247398, LOC104247402, LOC104247403, LOC104247404, LOC104247412, LOC104247413, LOC104247415, LOC104247416, LOC104247420, LOC104247425, LOC104247433, LOC104247435, LOC104247439, LOC104247440, LOC104247441, LOC104247442, LOC104247443, LOC104247447, LOC104247450, LOC104247461, LOC104247462, LOC104247468, LOC104247470,
LOC104247472, LOC104247475, LOC104247500, LOC104247503, LOC104247504, LOC104247510, LOC104247568, LOC104247571, LOC104247574, LOC104247575, LOC104247577, LOC104247581, LOC104247585, LOC104247586, LOC104247590, LOC104247601, LOC104247607, LOC104247611, LOC104247612, LOC104247625, LOC104247627, LOC104247632, LOC104247633, LOC104247639, LOC104247641,
LOC104247642, LOC104247646, LOC104247652, LOC104247654, LOC104247664, LOC104247666, LOC104247669, LOC104247670, LOC104247671, LOC104247678, LOC104247680, LOC104247689, LOC104247691, LOC104247695, LOC104247699, LOC104247709, LOC104247719, LOC104247734, LOC104247737, LOC104247741, LOC104247742, LOC104247743, LOC104247745, LOC104247747, LOC104247748,
LOC104247750, LOC104247752, LOC104247754, LOC104247761, LOC104247762, LOC104247780, LOC104247783, LOC104247784, LOC104247788, LOC104247796, LOC104247797, LOC104247800, LOC104247801, LOC104247802, LOC104247803, LOC104247806, LOC104247818, LOC104247820, LOC104247833, LOC104247834, LOC104247836, LOC104247839, LOC104247846, LOC104247851, LOC104247854,
LOC104247857, LOC104247858, LOC104247863, LOC104247864, LOC104247865, LOC104247868, LOC104247875, LOC104247878, LOC104247880, LOC104247886, LOC104247887, LOC104247888, LOC104247889, LOC104247895, LOC104247896, LOC104247898, LOC104247903, LOC104247904, LOC104247905, LOC104247920, LOC104247923, LOC104247925, LOC104247958, LOC104247959, LOC104247962,
LOC104247975, LOC104247977, LOC104247978, LOC104247980, LOC104247981, LOC104247983, LOC104247989, LOC104247992, LOC104247996, LOC104248004, LOC104248005, LOC104248007, LOC104248008, LOC104248014, LOC104248016, LOC104248017, LOC104248018, LOC104248024, LOC104248027, LOC104248031, LOC104248042, LOC104248043, LOC104248046, LOC104248048, LOC104248052,
LOC104248054, LOC104248059, LOC104248061, LOC104248064, LOC104248065, LOC104248068, LOC104248075, LOC104248078, LOC104248083, LOC104248084, LOC104248087, LOC104248093, LOC104248098, LOC104248107, LOC104248110, LOC104248112, LOC104248115, LOC104248117, LOC104248118, LOC104248119, LOC104248126, LOC104248130, LOC104248131, LOC104248132, LOC104248134,
LOC104248136, LOC104248138, LOC104248140, LOC104248142, LOC104248146, LOC104248156, LOC104248172, LOC104248175, LOC104248177, LOC104248180, LOC104248181, LOC104248183, LOC104248187, LOC104248191, LOC104248204, LOC104248205, LOC104248227, LOC104248245, LOC104248251, LOC104248254, LOC104248256, LOC104248259, LOC104248261, LOC104248263, LOC104248266,
LOC104248270, LOC104248276, LOC104248277, LOC104248281, LOC104248283, LOC104248286, LOC104248294, LOC104248297, LOC104248301, LOC104248303, LOC104248308, LOC104248309, LOC104248312, LOC104248319, LOC104248320, LOC104248324, LOC104248329, LOC104248331, LOC104248332, LOC104248333, LOC104248343, LOC104248350, LOC104248358, LOC104248361, LOC104248368,
LOC104248373, LOC104248376, LOC104248377, LOC104248378, LOC104248385, LOC104248388, LOC104248392, LOC104248393, LOC104248404, LOC104248406, LOC104248408, LOC104248410, LOC104248423, LOC104248429, LOC104248441, LOC104248455, LOC104248456, LOC104248460, LOC104248465, LOC104248477, LOC104248489, LOC104248495, LOC104248498, LOC104248503, LOC104248510,
LOC104248519, LOC104248522, LOC104248527, LOC104248529, LOC104248530, LOC104248539, LOC104248556, LOC104248561, LOC104248565, LOC104248567, LOC104248571, LOC104248572, LOC104248574, LOC104248577, LOC104248578, LOC104248588, LOC104248595, LOC104248606, LOC104248612, LOC104248615, LOC104248620, LOC104248624, LOC104248635, LOC104248646, LOC104248650,
LOC104248652, LOC104248654, LOC104248663, LOC104248665, LOC104248671, LOC104248672, LOC104248673, LOC104248674, LOC104248676, LOC104248680, LOC104248695, LOC104248711, LOC104248716, LOC104248720, LOC104248722, LOC104248729, LOC104248741, LOC104248745, LOC104248750, LOC104248752, LOC104248771, LOC104248773, LOC104248792, LOC104248793, LOC104248794,
LOC104248795, LOC104248797, LOC104248800, LOC104248808, LOC104248809, LOC104248818, LOC104248825, LOC104248828, LOC104248831, LOC104248833, LOC104248836, LOC104248837, LOC104248838, LOC104248849, LOC104248856, LOC104248857, LOC104248862, LOC104248868, LOC104248871, LOC104248874, LOC104248882, LOC104248887, LOC104248888, LOC104248893, LOC104248902,
LOC104248904, LOC104248910, LOC104248912, LOC104248916, LOC104248918, LOC104248922, LOC104248925, LOC104248926, LOC104248931, LOC104248934, LOC104248937, LOC104248938, LOC104248943, LOC104248946, LOC104248947, LOC104248954, LOC104248958, LOC104248959, LOC104248960, LOC104248962, LOC104248972, LOC104248976, LOC104248980, LOC104248989, LOC104248993,
LOC104249000, LOC104249006, LOC104249007, LOC104249019, LOC104249022, LOC104249024, LOC104249026, LOC104249027, LOC104249028, LOC104249032, LOC104249033, LOC104249036, LOC104249038, LOC104249043, LOC104249048, LOC104249049, LOC104249053, LOC104249061, LOC104249062, LOC104249070, LOC104249074, LOC104249077, LOC104249080, LOC104249083, LOC104249086,
LOC104249088, LOC104249090, LOC104249121, LOC104249123, LOC104249127, LOC104249132, LOC104249135, LOC104249136, LOC104249142, LOC104249148, LOC104249152, LOC104249155, LOC104249161, LOC104249167, LOC104249173, LOC104249174, LOC104249179, LOC104249180, LOC104249181, LOC104249183, LOC104249191, LOC104249192, LOC104249204, LOC104249206, LOC104249210,
LOC104249212, LOC104249213, LOC104249214, LOC104249215, LOC104249216, LOC104249224, LOC104249228, LOC104249230, LOC104249236, LOC104249237, LOC104249244, LOC104249246, LOC104249247, LOC104249249, LOC104249267, LOC104249271, LOC104249282, LOC104249285, LOC104249291, LOC104249296, LOC104249297, LOC104249300, LOC104249305, LOC104249316, LOC104249324,
LOC104249327, LOC104249329, LOC104249335, LOC104249340, LOC104249344, LOC104249347, LOC104249354, LOC104249356, LOC104249364, LOC104249366, LOC104249369, LOC104249371, LOC104249376, LOC104249377, LOC104249379, LOC104249382, LOC104249383, LOC104249385, LOC104249387, LOC104249389, LOC104249392, LOC104249400, LOC104249402, LOC104249403, LOC104249408,
LOC104249412, LOC104249413, LOC104249415, LOC104249420, LOC104249425, LOC104249428, LOC104249431, LOC104249432, LOC104249436, LOC104249440, LOC104249443, LOC104249444, LOC104249450, LOC104249462, LOC104249468, LOC104249472, LOC104249473, LOC104249482, LOC104249499, LOC104249503, LOC104249508, LOC104249511, LOC104249523, LOC104249540, LOC104249548,
LOC104249554, LOC104249560, LOC104249565, LOC104249574, LOC104249576, LOC104249577, LOC104249588, LOC104249589, LOC104249591, LOC104249592, LOC104249597, LOC104249603, LOC104249617, LOC104249622, LOC104249624, LOC104249625, LOC104249636, LOC104249642, LOC104249644, LOC104249653, LOC104249656, LOC104249660, LOC104249666, LOC104249672, LOC104249675,
LOC104249679, LOC104249681, LOC104249686, LOC104249687, LOC104249689, LOC104249694, LOC104249697, LOC104249709, LOC104249718, LOC104249723, LOC104249724, LOC104249726, LOC104249727, LOC104249731, LOC104249733, LOC104249739, LOC104249743, LOC104249745, LOC104249753, LOC104249754, LOC104249763, LOC104249764, LOC104249771, LOC104249799, LOC104249803,
LOC104249811, LOC104249814, LOC104249815, LOC104249816, LOC104249817, LOC104249825, LOC104249827, LOC104249828, LOC104249831, LOC104249835, LOC104249838, LOC104249842, LOC104249855, LOC104249857, LOC104249859, LOC104249860, LOC104249875, LOC104249878, LOC104249886, LOC104249893, LOC104249901, LOC104249906, LOC104249914, LOC104249924, LOC104249926,
LOC104249937, LOC104249944, LOC104249947, LOC104249949, LOC104249955, LOC104249958, LOC104249962, LOC104249965, LOC104249967, LOC104249969, LOC104249979, LOC104249981, LOC104249990, LOC104249993, LOC104249994, LOC104250006, LOC104250016, LOC104250025, LOC104250034, LOC104250046, LOC104250057, LOC104250058, LOC104250059, LOC104250065, LOC104250076,
LOC104250079, LOC104250092, LOC104250094, LOC104250096, LOC104250103, LOC104250104, LOC104250110, LOC104250129, LOC104250134, LOC104250138, LOC104250144, LOC104250148, LOC104250149, LOC104250159, LOC104250164, LOC104250169, LOC104250170, LOC104250174, LOC104250176, LOC104250181, LOC104250189, LOC104250191, LOC104250198, LOC104250199, matK,
ndhK, NisyCp018, NisyCp029, NisyCp046, NisyCp051, petL, petN, psbD, psbE, psbF, psbH, psbM, psbT, rbcL, rpl20, rpl33, rps2, TRNAA-AGC, TRNAA-UGC, TRNAC-GCA, TRNAD-GUC, TRNAE-CUC, TRNAE-UUC, TRNAF-GAA, TRNAG-CCC,
TRNAG-GCC, TRNAG-UCC, TRNAH-AUG, TRNAH-GUG, TRNAI-AAU, TRNAK-CUU, TRNAK-UUU, TRNAL-AAG, TRNAL-CAA, TRNAL-CAG, TRNAL-UAA, TRNAL-UAG, TRNAM-CAU, TRNAN-GUU, TRNAP-AGG, TRNAP-UGG, TRNAQ-CUG, TRNAQ-UUG, TRNAR-ACG, TRNAR-CCG, TRNAR-CCU, TRNAR-UCG, TRNAR-UCU, TRNAS-AGA, TRNAS-CGA,
TRNAS-GCU, TRNAS-UGA, TRNAT-AGU, TRNAT-GGU, TRNAT-UGU, TRNAV-AAC, TRNAV-CAC, TRNAV-GAC, TRNAV-UAC, TRNAW-CCA, TRNAY-GUA, trnG, trnH, trnK, trnL, trnR, trnS, trnT, trnV

Regulon: LOC104224285 targets
